# Thiamine metabolism - Pseudomonas fuscovaginae
KEGG pathway pfuv00730
Organism: Pseudomonas fuscovaginae (Prokaryotes > Bacteria > other Gammaproteobacteria > Pseudomonas)
Genes are placed on KEGG's reference pathway by orthology. The organism may not use every step.
Only part of this genome's gene assignments is listed here.
Class: Metabolism > Metabolism of cofactors and vitamins

## Thiamine biosynthesis, prokaryotes, AIR (+ DXP/glycine) => TMP/TPP (module M00895, partly present)
(1) Sulfur-carrier protein => Adenylyl-[sulfur-carrier protein]. Reaction R07459.
(2) Adenylyl-[sulfur-carrier protein] => Thiocarboxy-[sulfur-carrier protein]. [Enzyme]-S-sulfanylcysteine + Adenylyl-[sulfur-carrier protein] + Reduced acceptor <=> AMP + Thiocarboxy-[sulfur-carrier protein] + [Enzyme]-cysteine + Acceptor (R07461, EC 2.8.1.4). Catalysed by tRNA uracil 4-sulfurtransferase: thiI (NLK61_11585).
(3) New starting compound: Glycine => Iminoglycine. Glycine + Oxygen <=> Iminoglycine + Hydrogen peroxide (R07463, EC 1.4.3.19). Catalysed by glycine oxidase: thiO (NLK61_09045).
(4) 1-Deoxy-D-xylulose 5-phosphate + Iminoglycine + Thiocarboxy-[sulfur-carrier protein] => 2-[(2R,5Z)-2-Carboxy-4-methylthiazol-5(2H)-ylidene]ethyl phosphate. Reaction R10247.
(5) 2-[(2R,5Z)-2-Carboxy-4-methylthiazol-5(2H)-ylidene]ethyl phosphate => 2-(2-Carboxy-4-methylthiazol-5-yl)ethyl phosphate. Reaction R09977.
(6) New starting compound: Aminoimidazole ribotide => 4-Amino-2-methyl-5-(phosphooxymethyl)pyrimidine. Aminoimidazole ribotide + S-Adenosyl-L-methionine <=> 4-Amino-2-methyl-5-(phosphooxymethyl)pyrimidine + 5'-Deoxyadenosine + L-Methionine + Formate + CO (R03472, EC 4.1.99.17). Catalysed by phosphomethylpyrimidine synthase: thiC (NLK61_10845).
(7) 4-Amino-2-methyl-5-(phosphooxymethyl)pyrimidine => 4-Amino-5-hydroxymethyl-2-methylpyrimidine diphosphate. Reaction R04509.
(8) 4-Amino-5-hydroxymethyl-2-methylpyrimidine diphosphate + 2-(2-Carboxy-4-methylthiazol-5-yl)ethyl phosphate => Thiamin monophosphate. 4-Amino-5-hydroxymethyl-2-methylpyrimidine diphosphate + 2-(2-Carboxy-4-methylthiazol-5-yl)ethyl phosphate <=> Thiamin monophosphate + Diphosphate + CO2 (R10712, EC 2.5.1.3). Catalysed by thiamine-phosphate pyrophosphorylase: thiE (NLK61_09610).
(9) Thiamin monophosphate => Thiamin diphosphate. ATP + Thiamin monophosphate <=> ADP + Thiamin diphosphate (R00617, EC 2.7.4.16). Catalysed by thiamine-monophosphate kinase: thiL (NLK61_17035).

## Further reactions
* Thiamin monophosphate => Thiamine. Thiamin monophosphate + H2O <=> Thiamine + Orthophosphate (R02135, EC 3.1.3.100). Catalysed by ribosome biogenesis GTPase / thiamine phosphate phosphatase: rsgA (NLK61_10745).
* 4-Amino-5-hydroxymethyl-2-methylpyrimidine diphosphate + 4-Methyl-5-(2-phosphooxyethyl)thiazole => Thiamin monophosphate. 4-Amino-5-hydroxymethyl-2-methylpyrimidine diphosphate + 4-Methyl-5-(2-phosphooxyethyl)thiazole <=> Diphosphate + Thiamin monophosphate (R03223, EC 2.5.1.3). Catalysed by thiamine-phosphate pyrophosphorylase: thiE.
* Thiamin diphosphate => Thiamin monophosphate. Thiamin diphosphate + H2O <=> Thiamin monophosphate + Orthophosphate (R00615, EC 3.6.1.-). Catalysed by ribosome biogenesis GTPase / thiamine phosphate phosphatase: rsgA.
* Thiamin diphosphate => Thiamin triphosphate. Thiamin diphosphate + ADP <=> Thiamin triphosphate + AMP (R11319, EC 2.7.4.3). Catalysed by adenylate kinase: adk (NLK61_07490).
* D-Glyceraldehyde 3-phosphate + Pyruvate => 1-Deoxy-D-xylulose 5-phosphate. Pyruvate + D-Glyceraldehyde 3-phosphate <=> 1-Deoxy-D-xylulose 5-phosphate + CO2 (R05636, EC 2.2.1.7). Catalysed by 1-deoxy-D-xylulose-5-phosphate synthase: dxs (NLK61_17055), dxs (NLK61_27615).
